Cell cycle organisation > cell cycle control > regulation > key regulator (RBR)
Lupinus albus, MapMan bin assignment (PLAZA 5.0)

Identifier: 13.1.2.2
Parent bin: Cell cycle organisation > cell cycle control > regulation

Genes assigned to this bin (2):
- Lalb_Chr03g0032201
- Lalb_Chr19g0132941
